Pathway: Biotin metabolism - Corynebacterium tuberculostearicum
KEGG pathway ctub00780
Organism: Corynebacterium tuberculostearicum (Prokaryotes > Bacteria > Actinomycetota > Corynebacterium)
Genes are placed on KEGG's reference pathway by orthology. The organism may not use every step.
Class: Metabolism > Metabolism of cofactors and vitamins

## Reactions
* 3-Ketoglutaryl-[acp] methyl ester => 3-Hydroxyglutaryl-[acp] methyl ester. 3-Ketoglutaryl-[acp] methyl ester + NADPH + H+ <=> 3-Hydroxyglutaryl-[acp] methyl ester + NADP+ (R10116, EC 1.1.1.100). Catalysed by 3-oxoacyl-[acyl-carrier protein] reductase: fabG (I6I74_02615).
* 3-Ketopimeloyl-[acp] methyl ester => 3-Hydroxypimeloyl-[acp] methyl ester. 3-Ketopimeloyl-[acp] methyl ester + NADPH + H+ <=> 3-Hydroxypimeloyl-[acp] methyl ester + NADP+ (R10120, EC 1.1.1.100). Catalysed by 3-oxoacyl-[acyl-carrier protein] reductase: fabG.
* Dethiobiotin => Biotin. Dethiobiotin + Sulfur donor + 2 S-Adenosyl-L-methionine + 2 e- + 2 H+ <=> Biotin + 2 L-Methionine + 2 5'-Deoxyadenosine (R01078, EC 2.8.1.6). Catalysed by biotin synthase: bioB (I6I74_05600).
* Biotin => Biotinyl-5'-AMP. ATP + Biotin <=> Diphosphate + Biotinyl-5'-AMP (R01074, EC 6.3.4.15). Catalysed by BirA family transcriptional regulator, biotin operon repressor / biotin---[acetyl-CoA-carboxylase] ligase: I6I74_07900.
* Biotinyl-5'-AMP => Holo-[carboxylase]. Biotinyl-5'-AMP + Apo-[carboxylase] <=> AMP + Holo-[carboxylase] (R05145, EC 6.3.4.15). Catalysed by BirA family transcriptional regulator, biotin operon repressor / biotin---[acetyl-CoA-carboxylase] ligase: I6I74_07900.
